Tetrahydrofolate biosynthesis in Noviherbaspirillum humi

Class: Cofactor biosynthesis. Proteins placed by automatic annotation (unreviewed entries).

Sub-pathway: 7,8-dihydrofolate from 2-amino-4-hydroxy-6-hydroxymethyl-7,8-dihydropteridine diphosphate and 4-aminobenzoate
Step 1 of 2: dihydropteroate synthase (EC 2.5.1.15). Genes: SAMN06265795_12611 (A0A239LTJ6)
  (7,8-dihydropterin-6-yl)methyl diphosphate + 4-aminobenzoate = 7,8-dihydropteroate + diphosphate [RHEA:19949]
Step 2 of 2: tetrahydrofolate synthase (EC 6.3.2.17); dihydrofolate synthase (EC 6.3.2.12). Genes: SAMN06265795_11735 (A0A239KSV1)
  (6S)-5,6,7,8-tetrahydrofolyl-(gamma-L-Glu)(n) + L-glutamate + ATP = (6S)-5,6,7,8-tetrahydrofolyl-(gamma-L-Glu)(n+1) + ADP + phosphate + H(+) [RHEA:10580]
  7,8-dihydropteroate + L-glutamate + ATP = 7,8-dihydrofolate + ADP + phosphate + H(+) [RHEA:23584]
  10-formyltetrahydrofolyl-(gamma-L-Glu)(n) + L-glutamate + ATP = 10-formyltetrahydrofolyl-(gamma-L-Glu)(n+1) + ADP + phosphate + H(+) [RHEA:51904]
  (6R)-5,10-methylenetetrahydrofolyl-(gamma-L-Glu)(n) + L-glutamate + ATP = (6R)-5,10-methylenetetrahydrofolyl-(gamma-L-Glu)(n+1) + ADP + phosphate + H(+) [RHEA:51912]

Sub-pathway: 5,6,7,8-tetrahydrofolate from 7,8-dihydrofolate
Step 1 of 1: dihydrofolate reductase (EC 1.5.1.3). Genes: SAMN06265795_102149 (A0A239DEK8)
  (6S)-5,6,7,8-tetrahydrofolate + NADP(+) = 7,8-dihydrofolate + NADPH + H(+) [RHEA:15009]

Not placed at a step:
Other members. Genes: SAMN06265795_102514 (A0A239E4B3)
